A KEGG organism pathway
Organism: Sporosarcina trichiuri (Prokaryotes > Bacteria > Bacilli > Sporosarcina)
Projected from a reference pathway through KEGG orthologs, so not all of it need apply to this organism.
Only part of this genome's gene assignments is listed here.

Reaction sequence 1 (genes listed for only part of it)
1. Pyruvate => (S)-2-Acetolactate. (S)-2-Acetolactate + CO2 <=> 2 Pyruvate (R00226, EC 2.2.1.6). Catalysed by acetolactate synthase I/III small subunit: ilvN (QWT68_08785).
2. (S)-2-Acetolactate <=> 3-Hydroxy-3-methyl-2-oxobutanoic acid (R05071, EC 1.1.1.86). Catalysed by ketol-acid reductoisomerase: ilvC (QWT68_08780).
3. 3-Hydroxy-3-methyl-2-oxobutanoic acid <=> (R)-2,3-Dihydroxy-3-methylbutanoate. (R)-2,3-Dihydroxy-3-methylbutanoate + NADP+ <=> 3-Hydroxy-3-methyl-2-oxobutanoic acid + NADPH + H+ (R04440, EC 1.1.1.86). Catalysed by ketol-acid reductoisomerase: ilvC.
- Alternative to steps 2-3: (S)-2-Acetolactate => (R)-2,3-Dihydroxy-3-methylbutanoate. (R)-2,3-Dihydroxy-3-methylbutanoate + NADP+ <=> (S)-2-Acetolactate + NADPH + H+ (R04439, EC 1.1.1.86). Catalysed by ketol-acid reductoisomerase: ilvC.
4. (R)-2,3-Dihydroxy-3-methylbutanoate => 3-Methyl-2-oxobutanoic acid. (R)-2,3-Dihydroxy-3-methylbutanoate <=> 3-Methyl-2-oxobutanoic acid + H2O (R04441, EC 4.2.1.9). Catalysed by dihydroxy-acid dehydratase: ilvD (QWT68_08795).
5. 3-Methyl-2-oxobutanoic acid => L-Valine. Reaction R01214.
6. New starting compound: 2-Oxobutanoate => (S)-2-Aceto-2-hydroxybutanoate. Pyruvate + 2-Oxobutanoate <=> (S)-2-Aceto-2-hydroxybutanoate + CO2 (R08648, EC 2.2.1.6). Catalysed by acetolactate synthase I/III small subunit: ilvN.
7. (S)-2-Aceto-2-hydroxybutanoate <=> (R)-3-Hydroxy-3-methyl-2-oxopentanoate (R05069, EC 1.1.1.86). Catalysed by ketol-acid reductoisomerase: ilvC.
8. (R)-3-Hydroxy-3-methyl-2-oxopentanoate <=> (R)-2,3-Dihydroxy-3-methylpentanoate. (R)-2,3-Dihydroxy-3-methylpentanoate + NADP+ <=> (R)-3-Hydroxy-3-methyl-2-oxopentanoate + NADPH + H+ (R05068, EC 1.1.1.86). Catalysed by ketol-acid reductoisomerase: ilvC.
9. (R)-2,3-Dihydroxy-3-methylpentanoate => (S)-3-Methyl-2-oxopentanoic acid. (R)-2,3-Dihydroxy-3-methylpentanoate <=> (S)-3-Methyl-2-oxopentanoic acid + H2O (R05070, EC 4.2.1.9). Catalysed by dihydroxy-acid dehydratase: ilvD.
10. (S)-3-Methyl-2-oxopentanoic acid => L-Isoleucine. Reaction R02199.

Reaction sequence 2 (genes listed for only part of it)
1. 3-Methyl-2-oxobutanoic acid + Acetyl-CoA => alpha-Isopropylmalate. Reaction R01213.
2. alpha-Isopropylmalate <=> (2R,3S)-3-Isopropylmalate. alpha-Isopropylmalate <=> 2-Isopropylmaleate + H2O (R03968, EC 4.2.1.33). Catalysed by 3-isopropylmalate/(R)-2-methylmalate dehydratase large subunit: leuC (QWT68_08765); 3-isopropylmalate/(R)-2-methylmalate dehydratase small subunit: leuD (QWT68_08760). Then: (2R,3S)-3-Isopropylmalate <=> 2-Isopropylmaleate + H2O (R04001, EC 4.2.1.33). Catalysed by 3-isopropylmalate/(R)-2-methylmalate dehydratase large subunit: leuC; 3-isopropylmalate/(R)-2-methylmalate dehydratase small subunit: leuD.
3. (2R,3S)-3-Isopropylmalate => 4-Methyl-2-oxopentanoate. (2R,3S)-3-Isopropylmalate + NAD+ <=> (2S)-2-Isopropyl-3-oxosuccinate + NADH + H+ (R04426, EC 1.1.1.85). Catalysed by 3-isopropylmalate dehydrogenase: leuB (QWT68_08770). Then: 4-Methyl-2-oxopentanoate + CO2 <=> (2S)-2-Isopropyl-3-oxosuccinate (R01652). Non-enzymatic.

Reaction sequence 3 (genes listed for only part of it)
1. Pyruvate => (R)-2-Methylmalate. Reaction R07399.
2. (R)-2-Methylmalate => 2-Methylmaleate. (R)-2-Methylmalate <=> 2-Methylmaleate + H2O (R03896, EC 4.2.1.35). Catalysed by 3-isopropylmalate/(R)-2-methylmalate dehydratase large subunit: leuC; 3-isopropylmalate/(R)-2-methylmalate dehydratase small subunit: leuD.
3. 2-Methylmaleate => D-erythro-3-Methylmalate. 2-Methylmaleate + H2O <=> D-erythro-3-Methylmalate (R03898, EC 4.2.1.35). Catalysed by 3-isopropylmalate/(R)-2-methylmalate dehydratase large subunit: leuC; 3-isopropylmalate/(R)-2-methylmalate dehydratase small subunit: leuD.
4. D-erythro-3-Methylmalate => 2-Oxobutanoate. 2-Oxobutanoate + CO2 + NADH + H+ <=> D-erythro-3-Methylmalate + NAD+ (R00994, EC 1.1.1.85). Catalysed by 3-isopropylmalate dehydrogenase: leuB.

Further reactions
- L-Threonine => 2-Oxobutanoate. L-Threonine <=> 2-Oxobutanoate + Ammonia (R00996, EC 4.3.1.19). Catalysed by threonine dehydratase: ilvA (QWT68_04325).

This pathway is Valine, leucine and isoleucine biosynthesis - Sporosarcina trichiuri.
KEGG pathway strb00290
Class: Metabolism > Amino acid metabolism

Modules complete in this genome
- Valine/isoleucine biosynthesis, pyruvate => valine / 2-oxobutanoate => isoleucine (M00019)
- Isoleucine biosynthesis, threonine => 2-oxobutanoate => isoleucine (M00570)
- Leucine biosynthesis, 2-oxoisovalerate => 2-oxoisocaproate (M00432)
